Pathway: Pyruvate metabolism - Candidatus Nanohalococcus occultus
KEGG pathway nocc00620
Organism: Candidatus Nanohalococcus occultus (Prokaryotes > Archaea > Nanohalarchaeota > Nanohalococcus)
The steps and any description are KEGG's general ones. This genome's genes are matched to them by orthology.
Only part of this genome's gene assignments is listed here.
Class: Metabolism > Carbohydrate metabolism

Pyruvate oxidation, pyruvate => acetyl-CoA (module M00307, complete in this genome):
(1) Pyruvate + Thiamin diphosphate => 2-(alpha-Hydroxyethyl)thiamine diphosphate. Pyruvate + Thiamin diphosphate <=> 2-(alpha-Hydroxyethyl)thiamine diphosphate + CO2 (R00014, EC 1.2.4.1). Catalysed by pyruvate dehydrogenase E1 component subunit alpha: acoA (SVXNc_0067); pyruvate dehydrogenase E1 component subunit beta: acoB (SVXNc_0066).
(2) 2-(alpha-Hydroxyethyl)thiamine diphosphate + Enzyme N6-(lipoyl)lysine <=> [Dihydrolipoyllysine-residue acetyltransferase] S-acetyldihydrolipoyllysine + Thiamin diphosphate (R03270, EC 1.2.4.1). Catalysed by pyruvate dehydrogenase E1 component subunit alpha: acoA; pyruvate dehydrogenase E1 component subunit beta: acoB.
(3) [Dihydrolipoyllysine-residue acetyltransferase] S-acetyldihydrolipoyllysine <=> Acetyl-CoA + Enzyme N6-(dihydrolipoyl)lysine. Acetyl-CoA + Enzyme N6-(dihydrolipoyl)lysine <=> CoA + [Dihydrolipoyllysine-residue acetyltransferase] S-acetyldihydrolipoyllysine (R02569, EC 2.3.1.12). Catalysed by pyruvate dehydrogenase E2 component (dihydrolipoyllysine-residue acetyltransferase): aceF (SVXNc_0065).
  Alternative to steps 1-3: Pyruvate => Acetyl-CoA. Pyruvate + CoA + NAD+ <=> Acetyl-CoA + CO2 + NADH + H+ (R00209, EC 1.2.1.104). Catalysed by pyruvate dehydrogenase E1 component subunit alpha: acoA; pyruvate dehydrogenase E1 component subunit beta: acoB; dihydrolipoyl dehydrogenase: lpd (SVXNc_0064); pyruvate dehydrogenase E2 component (dihydrolipoyllysine-residue acetyltransferase): aceF.
(4) Enzyme N6-(dihydrolipoyl)lysine <=> Enzyme N6-(lipoyl)lysine. Enzyme N6-(dihydrolipoyl)lysine + NAD+ <=> Enzyme N6-(lipoyl)lysine + NADH + H+ (R07618, EC 1.8.1.4). Catalysed by dihydrolipoyl dehydrogenase: lpd.

Further reactions:
  Pyruvate <=> Phosphoenolpyruvate. ATP + Pyruvate + H2O <=> AMP + Phosphoenolpyruvate + Orthophosphate (R00199, EC 2.7.9.2). Catalysed by pyruvate, water dikinase: ppsA (SVXNc_0254), ppsA2 (SVXNc_0650).
  Phosphoenolpyruvate => Pyruvate. ATP + Pyruvate <=> ADP + Phosphoenolpyruvate (R00200, EC 2.7.1.40). Catalysed by pyruvate kinase: pykF (SVXNc_0488).
  Acetate <=> Acetyl-CoA. ATP + Acetate + CoA <=> ADP + Acetyl-CoA + Orthophosphate (R00229, EC 6.2.1.13). Catalysed by acetate---CoA ligase (ADP-forming): SVXNc_0068.
  (S)-Malate <=> Pyruvate. (S)-Malate + NAD+ <=> Pyruvate + CO2 + NADH + H+ (R00214, EC 1.1.1.38). Catalysed by malate dehydrogenase (oxaloacetate-decarboxylating): sfcA (SVXNc_0069).
  (R)-Lactate <=> Pyruvate. (R)-Lactate + NAD+ <=> Pyruvate + NADH + H+ (R00704, EC 1.1.1.28). Catalysed by D-lactate dehydrogenase: ldhA (SVXNc_0992).
  Phosphoenolpyruvate => Pyruvate. Nucleoside triphosphate + Pyruvate <=> NDP + Phosphoenolpyruvate (R02320, EC 2.7.1.40). Catalysed by pyruvate kinase: pykF.
  (R)-S-Lactoylglutathione <=> Methylglyoxal. (R)-S-Lactoylglutathione <=> Glutathione + Methylglyoxal (R02530, EC 4.4.1.5). Catalysed by lactoylglutathione lyase: gloA (SVXNc_0045).

Modules complete in this genome:
  Pyruvate oxidation, pyruvate => acetyl-CoA (M00307)
